# Protein modification > targeting peptide maturation > endomembrane system > SPC endoplasmic signal peptidase complex

Organism: Lactuca sativa
Source: MapMan bin assignment (PLAZA 5.0)

Protein modification > targeting peptide maturation > endomembrane system > SPC endoplasmic signal peptidase complex > catalytic component SEC11 (3):
- Lsat_1_v5_gn_8_32380
- Lsat_1_v5_gn_4_89080
- Lsat_1_v5_gn_4_89060

Protein modification > targeting peptide maturation > endomembrane system > SPC endoplasmic signal peptidase complex > component SPCs1 (2):
- Lsat_1_v5_gn_8_149361
- Lsat_1_v5_gn_3_29821

Protein modification > targeting peptide maturation > endomembrane system > SPC endoplasmic signal peptidase complex > component SPCs2 (1):
Lsat_1_v5_gn_5_2880

Protein modification > targeting peptide maturation > endomembrane system > SPC endoplasmic signal peptidase complex > component SPCs3 (3):
- Lsat_1_v5_gn_1_113741
- Lsat_1_v5_gn_2_64140
- Lsat_1_v5_gn_5_39981

Identifier: 18.11.1.1
Parent bin: Protein modification > targeting peptide maturation > endomembrane system
Child terms with annotated genes: Protein modification > targeting peptide maturation > endomembrane system > SPC endoplasmic signal peptidase complex > catalytic component SEC11 (3); Protein modification > targeting peptide maturation > endomembrane system > SPC endoplasmic signal peptidase complex > component SPCs1 (2); Protein modification > targeting peptide maturation > endomembrane system > SPC endoplasmic signal peptidase complex > component SPCs2 (1); Protein modification > targeting peptide maturation > endomembrane system > SPC endoplasmic signal peptidase complex > component SPCs3 (3)
